Pathway: C5-Branched dibasic acid metabolism - Paralcaligenes sp. KSB-10
KEGG pathway park00660
Organism: Paralcaligenes sp. KSB-10 (Prokaryotes > Bacteria > Betaproteobacteria > Paralcaligenes)
Genes are placed on KEGG's reference pathway by orthology. The organism may not use every step.
Class: Metabolism > Carbohydrate metabolism

[Isoleucine biosynthesis, pyruvate => 2-oxobutanoate (module M00535, partly present)]
Step 1: Pyruvate => (R)-2-Methylmalate. Reaction R07399. No gene is listed for this step.
Step 2: (R)-2-Methylmalate <=> 2-Methylmaleate. (R)-2-Methylmalate <=> 2-Methylmaleate + H2O (R03896, EC 4.2.1.35). Catalysed by 3-isopropylmalate/(R)-2-methylmalate dehydratase large subunit: leuC (LSG25_17255), LSG25_18820, LSG25_01185, leuC (LSG25_01430); 3-isopropylmalate/(R)-2-methylmalate dehydratase small subunit: leuD (LSG25_17250), LSG25_18825, LSG25_01190, leuD (LSG25_01435).
Step 3: 2-Methylmaleate <=> D-erythro-3-Methylmalate. 2-Methylmaleate + H2O <=> D-erythro-3-Methylmalate (R03898, EC 4.2.1.35). Catalysed by 3-isopropylmalate/(R)-2-methylmalate dehydratase large subunit: leuC, LSG25_18820, LSG25_01185; 3-isopropylmalate/(R)-2-methylmalate dehydratase small subunit: leuD, LSG25_18825, LSG25_01190.
Step 4: D-erythro-3-Methylmalate <=> 2-Oxobutanoate. 2-Oxobutanoate + CO2 + NADH + H+ <=> D-erythro-3-Methylmalate + NAD+ (R00994, EC 1.1.1.85). Catalysed by 3-isopropylmalate dehydrogenase: leuB (LSG25_17245), leuB (LSG25_01440).

[Further reactions]
- Pyruvate => Parapyruvate. Parapyruvate <=> 2 Pyruvate (R00008, EC 4.1.3.17). Catalysed by 4-hydroxy-4-methyl-2-oxoglutarate aldolase: LSG25_19715.
- Pyruvate => (S)-2-Acetolactate. (S)-2-Acetolactate + CO2 <=> 2 Pyruvate (R00226, EC 2.2.1.6). Catalysed by acetolactate synthase I/II/III large subunit: LSG25_09880, LSG25_10565, LSG25_11635, LSG25_11645, ilvB (LSG25_15365); acetolactate synthase I/III small subunit: ilvN (LSG25_09875).
- Itaconate <=> Itaconyl-CoA. ATP + Itaconate + CoA <=> ADP + Orthophosphate + Itaconyl-CoA (R02404, EC 6.2.1.5). Catalysed by succinyl-CoA synthetase alpha subunit: sucD (LSG25_03815); succinyl-CoA synthetase beta subunit: sucC (LSG25_03820).
- Itaconyl-CoA <=> Itaconate. Succinyl-CoA + Itaconate <=> Succinate + Itaconyl-CoA (R02407, EC 2.8.3.-). Catalysed by itaconate CoA-transferase: LSG25_07865.
- (3S)-Citramalyl-CoA <=> Pyruvate. (3S)-Citramalyl-CoA <=> Acetyl-CoA + Pyruvate (R00237, EC 4.1.3.25). Catalysed by (S)-citramalyl-CoA lyase: LSG25_07860.
- (3S)-Citramalyl-CoA <=> Itaconyl-CoA. (3S)-Citramalyl-CoA <=> Itaconyl-CoA + H2O (R02491, EC 4.2.1.56). Catalysed by itaconyl-CoA hydratase: LSG25_20015; itaconyl-CoA hydratase / mesaconyl-C4 CoA hydratase: LSG25_07870.
- (S)-2-Methylmalate <=> (3S)-Citramalyl-CoA. Succinyl-CoA + (S)-2-Methylmalate <=> Succinate + (3S)-Citramalyl-CoA (R03154, EC 2.8.3.22). Catalysed by itaconate CoA-transferase: LSG25_07865.
